Pentose phosphate pathway - Gleimia europaea
KEGG pathway geu00030
Organism: Gleimia europaea (Prokaryotes > Bacteria > Actinomycetota > Gleimia)
The steps and any description are KEGG's general ones. This genome's genes are matched to them by orthology.
Class: Metabolism > Carbohydrate metabolism

The pentose phosphate pathway is a process of glucose turnover that produces NADPH as reducing equivalents and pentoses as essential parts of nucleotides. There are two different phases in the pathway. One is irreversible oxidative phase in which glucose-6P is converted to ribulose-5P by oxidative decarboxylation, and NADPH is generated. The other is reversible non-oxidative phase in which phosphorylated sugars are interconverted to generate xylulose-5P, ribulose-5P, and ribose-5P. Phosphoribosyl pyrophosphate (PRPP) formed from ribose-5P is an activated compound used in the biosynthesis of histidine and purine/pyrimidine nucleotides. This pathway map also shows the Entner-Doudoroff pathway where 6-P-gluconate is dehydrated and then cleaved into pyruvate and glyceraldehyde-3P.

Pentose phosphate pathway, non-oxidative phase, fructose-6P => ribose-5P (module M00007, complete in this genome):
1. D-Fructose 6-phosphate + D-Glyceraldehyde 3-phosphate <=> D-Erythrose 4-phosphate + D-Xylulose 5-phosphate (R01067, EC 2.2.1.1). Catalysed by transketolase: tkt (CJ185_004635).
2. D-Erythrose 4-phosphate + D-Fructose 6-phosphate <=> Sedoheptulose 7-phosphate + D-Glyceraldehyde 3-phosphate. Sedoheptulose 7-phosphate + D-Glyceraldehyde 3-phosphate <=> D-Erythrose 4-phosphate + D-Fructose 6-phosphate (R08575, EC 2.2.1.2). Catalysed by transaldolase: CJ185_001445.
3. Sedoheptulose 7-phosphate + D-Glyceraldehyde 3-phosphate <=> D-Ribose 5-phosphate + D-Xylulose 5-phosphate (R01641, EC 2.2.1.1). Catalysed by transketolase: tkt.
4. D-Xylulose 5-phosphate <=> D-Ribulose 5-phosphate. D-Ribulose 5-phosphate <=> D-Xylulose 5-phosphate (R01529, EC 5.1.3.1). Catalysed by ribulose-phosphate 3-epimerase: rpe (CJ185_004470).
5. D-Ribulose 5-phosphate <=> D-Ribose 5-phosphate. D-Ribose 5-phosphate <=> D-Ribulose 5-phosphate (R01056, EC 5.3.1.6). Catalysed by ribose 5-phosphate isomerase B: CJ185_006345.

Pentose phosphate pathway (Pentose phosphate cycle) (module M00004, partly present):
1. beta-D-Glucose 6-phosphate => D-Glucono-1,5-lactone 6-phosphate. Reaction R02736 or R10907. No gene is listed for this step.
2. D-Glucono-1,5-lactone 6-phosphate => 6-Phospho-D-gluconate. D-Glucono-1,5-lactone 6-phosphate + H2O <=> 6-Phospho-D-gluconate (R02035, EC 3.1.1.31). Catalysed by 6-phosphogluconolactonase: pgl (CJ185_004640).
3. 6-Phospho-D-gluconate => D-Ribulose 5-phosphate. Reaction R01528 or R10221. No gene is listed for this step.
4. D-Ribulose 5-phosphate <=> D-Xylulose 5-phosphate. Reaction R01529 (rpe), as in step 4 of module M00007.
5. From the product of step 3: D-Ribulose 5-phosphate <=> D-Ribose 5-phosphate. Reaction R01056 (CJ185_006345), as in step 5 of module M00007.
6. D-Ribose 5-phosphate + D-Xylulose 5-phosphate <=> Sedoheptulose 7-phosphate + D-Glyceraldehyde 3-phosphate. Reaction R01641 (tkt), as in step 3 of module M00007.
7. Sedoheptulose 7-phosphate + D-Glyceraldehyde 3-phosphate <=> D-Erythrose 4-phosphate + D-Fructose 6-phosphate. Reaction R08575 (CJ185_001445), as in step 2 of module M00007.
8. D-Erythrose 4-phosphate + D-Xylulose 5-phosphate <=> D-Fructose 6-phosphate + D-Glyceraldehyde 3-phosphate. Reaction R01067 (tkt), as in step 1 of module M00007.
9. D-Fructose 6-phosphate <=> alpha-D-Glucose 6-phosphate. alpha-D-Glucose 6-phosphate <=> D-Fructose 6-phosphate (R13199, EC 5.3.1.9). Catalysed by glucose-6-phosphate isomerase: pgi (CJ185_001915).
10. alpha-D-Glucose 6-phosphate <=> beta-D-Glucose 6-phosphate (R02739, EC 5.3.1.9). Catalysed by glucose-6-phosphate isomerase: pgi.

Further reactions:
- D-Fructose 1,6-bisphosphate <=> D-Glyceraldehyde 3-phosphate. D-Fructose 1,6-bisphosphate <=> Glycerone phosphate + D-Glyceraldehyde 3-phosphate (R01068, EC 4.1.2.13). Catalysed by fructose-bisphosphate aldolase, class II: fbaA (CJ185_001255), CJ185_008430; fructose-bisphosphate aldolase, class I: CJ185_009020.
- D-Ribose 5-phosphate <=> 5-Phospho-alpha-D-ribose 1-diphosphate. ATP + D-Ribose 5-phosphate <=> AMP + 5-Phospho-alpha-D-ribose 1-diphosphate (R01049, EC 2.7.6.1). Catalysed by ribose-phosphate pyrophosphokinase: CJ185_007115.
- D-Fructose 6-phosphate <=> D-Fructose 1,6-bisphosphate. Diphosphate + D-Fructose 6-phosphate <=> Orthophosphate + D-Fructose 1,6-bisphosphate (R00764, EC 2.7.1.90). Catalysed by diphosphate-dependent phosphofructokinase: CJ185_003975.
- alpha-D-Glucose 6-phosphate <=> beta-D-Fructose 6-phosphate (R02740, EC 5.3.1.9). Catalysed by glucose-6-phosphate isomerase: pgi.
- alpha-D-Ribose 1-phosphate <=> D-Ribose 5-phosphate (R01057, EC 5.4.2.2). Catalysed by phosphoglucomutase: pgm (CJ185_000345).
- 2-Deoxy-D-ribose 5-phosphate <=> D-Glyceraldehyde 3-phosphate. 2-Deoxy-D-ribose 5-phosphate <=> D-Glyceraldehyde 3-phosphate + Acetaldehyde (R01066, EC 4.1.2.4). Catalysed by deoxyribose-phosphate aldolase: deoC (CJ185_007070), deoC (CJ185_008440).

Modules complete in this genome:
- PRPP biosynthesis, ribose-5P => PRPP (M00005)
- Pentose phosphate pathway, non-oxidative phase, fructose-6P => ribose-5P (M00007)
